One subsystem of EMBL GEMs Rufibacter tibetensis 1351, a genome-scale metabolic model of Rufibacter tibetensis 1351: 23 reactions and 28 genes.
The model file names no subsystems; reactions are grouped by the subsystem or pathway that their identifiers have in BiGG, VMH, KEGG or MetaCyc, so a group may be only a fragment of its pathway.

- Ethanol + Nicotinamide adenine dinucleotide phosphate <-> Acetaldehyde + H+ + Nicotinamide adenine dinucleotide phosphate - reduced in the cytosol. Alcohol dehydrogenase (ethanol, NADP) (EC 1.1.1.1, 1.1.1.184, 1.1.1.2), encoded by WP_062544204.1 or WP_062544689.1.
- D-Glycerate 2-phosphate <-> H2O + Phosphoenolpyruvate in the cytosol. Enolase (EC 4.2.1.11), encoded by WP_062544006.1.
- ADP + H+ + Phosphoenolpyruvate -> ATP + Pyruvate in the cytosol. Pyruvate kinase (EC 2.7.1.40), encoded by WP_062544225.1 or WP_062544227.1 or WP_062544991.1.
- Coenzyme A + Pyruvate + 2 Oxidized ferredoxin -> Acetyl-CoA + CO2 + H+ + 2 Reduced ferredoxin in the cytosol. Pyruvate-ferredoxin oxidoreductase (EC 1.2.7.1, 1.2.7.11), no gene assigned.
- Beta D glucose 6 phosphate <-> D-Fructose 6-phosphate in the cytosol. Glucose 6 phosphate isomerase (EC 5.3.1.9), no gene assigned.
- ATP + D-Fructose 6-phosphate -> ADP + D-Fructose 1,6-bisphosphate + H+ in the cytosol. Phosphofructokinase (EC 2.7.1.11), encoded by WP_062543572.1 or WP_062545710.1.
- D-Fructose 1,6-bisphosphate <-> Dihydroxyacetone phosphate + Glyceraldehyde 3-phosphate in the cytosol. Fructose-bisphosphate aldolase (EC 4.1.2.13), encoded by WP_062543537.1.
- Dihydroxyacetone phosphate <-> Glyceraldehyde 3-phosphate in the cytosol. Triose-phosphate isomerase (EC 5.3.1.1), encoded by WP_062543760.1 or WP_062544726.1.
- Glyceraldehyde 3-phosphate + Nicotinamide adenine dinucleotide + Phosphate <-> 3-Phospho-D-glyceroyl phosphate + H+ + Nicotinamide adenine dinucleotide - reduced in the cytosol. Glyceraldehyde-3-phosphate dehydrogenase (EC 1.2.1.59), encoded by WP_062541972.1.
- 3-Phospho-D-glyceroyl phosphate + H+ + Nicotinamide adenine dinucleotide phosphate - reduced -> Glyceraldehyde 3-phosphate + Nicotinamide adenine dinucleotide phosphate + Phosphate in the cytosol. Glyceraldehyde-3-phosphate dehydrogenase (NAD(P)+) (phosphorylating) (EC 1.2.1.59), encoded by WP_062541972.1.
- 3-Phospho-D-glycerate + ATP <-> 3-Phospho-D-glyceroyl phosphate + ADP in the cytosol. Phosphoglycerate kinase (EC 2.7.2.3), encoded by WP_062544726.1.
- D-Fructose 1,6-bisphosphate + H2O -> D-Fructose 6-phosphate + Phosphate in the cytosol. Fructose-bisphosphatase (EC 3.1.3.11), encoded by WP_062542502.1.
- D-Glucose 6-phosphate <-> D-Fructose 6-phosphate in the cytosol. Glucose-6-phosphate isomerase (EC 5.3.1.9), encoded by WP_062544076.1.
- Nicotinamide adenine dinucleotide + Dihydrolipolprotein -> H+ + Nicotinamide adenine dinucleotide - reduced + Lipoylprotein in the cytosol. Glycine-cleavage complex (EC 1.8.1.4), encoded by WP_062543709.1 or WP_062545631.1.
- GTP + Oxaloacetate -> CO2 + GDP + Phosphoenolpyruvate in the cytosol. PEPCK re (EC 4.1.1.32), encoded by WP_062545043.1.
- D-Glycerate 2-phosphate <-> 3-Phospho-D-glycerate in the cytosol. Phosphoglycerate mutase (EC 5.4.2.12), encoded by WP_062543507.1 or WP_062544829.1 or WP_062545139.1 or WP_071885374.1.
- D-Glucose 6-phosphate + H2O -> D-Glucose + Phosphate in the cytosol. Glucose-6-phosphate phosphatase (EC 3.1.3.9), encoded by WP_062544456.1.
- ATP + D-Glucose -> ADP + D-Glucose 6-phosphate + H+ in the cytosol. Hexokinase (D-glucose:ATP) (EC 2.7.1.2), encoded by WP_062545566.1.
- Glycogen -> Branching glycogen in the cytosol. 1,4-alpha-glucan branching enzyme (glycogen -> bglycogen) (EC 2.4.1.18), no gene assigned.
- Branching glycogen -> Glycogen in the cytosol. Glycogen debranching enzyme (bglycogen -> glycogen) (EC 2.4.1.18), encoded by WP_062545084.1.
- Glycogen + Phosphate -> D-Glucose 1-phosphate in the cytosol. Glycogen phosphorylase, encoded by WP_062544788.1.
- ATP + D-Glucose 1-phosphate + H+ -> ADPglucose + Diphosphate in the cytosol. Glucose-1-phosphate adenylyltransferase (EC 2.7.7.27), encoded by WP_062545382.1.
- ADPglucose -> ADP + Glycogen + H+ in the cytosol. Glycogen synthase (ADPGlc) (EC 2.4.1.21), encoded by WP_062542449.1 or WP_062543383.1.

Subsystem: Glycolysis / Gluconeogenesis